Lipoprotein biosynthesis (diacylglyceryl transfer) in Ligilactobacillus ceti DSM 22408

Class: Protein modification. Proteins placed by automatic annotation (unreviewed entries).

Member: phosphatidylglycerol--prolipoprotein diacylglyceryl transferase (EC 2.5.1.145). Genes: lgt (IV53_GL000247, A0A0R2KTH7)
  L-cysteinyl-[prolipoprotein] + a 1,2-diacyl-sn-glycero-3-phospho-(1'-sn-glycerol) = an S-1,2-diacyl-sn-glyceryl-L-cysteinyl-[prolipoprotein] + sn-glycerol 1-phosphate + H(+) [RHEA:56712]
